Pathway: Bacterial chemotaxis - Bacillus weihaiensis
KEGG pathway bwh02030
Organism: Bacillus weihaiensis (Prokaryotes > Bacteria > Bacilli > Bacillus)
Derived from the reference map by orthology, which does not show that the pathway is active here.
Class: Cellular Processes > Cell motility

Interactions and regulation (reference wiring, genes placed by orthology)
A9C19_11000 [cheA] activates A9C19_10440 [cheY]/A9C19_02505 [cheY]/A9C19_11050 [cheY], A9C19_11005 [cheB]/A9C19_16220 [cheBR] and A9C19_12425 [cheV] by phosphorylation.
A9C19_11005 [cheB]/A9C19_16220 [cheBR] activates and inhibits A9C19_20170 [mcp] group (A9C19_20170 [mcp], A9C19_20215 [mcp], A9C19_20485 [mcp], A9C19_20610 [mcp], A9C19_12215 [mcp], A9C19_17380 [mcp], A9C19_13240 [mcp], A9C19_13380 [mcp], A9C19_17795 [mcp], A9C19_09605 [mcp], A9C19_14030 [mcp], A9C19_00080 [mcp], A9C19_02595 [mcp], A9C19_00520 [mcp], A9C19_00665 [mcp], A9C19_06190 [mcp]) by demethylation.
A9C19_20170 [mcp] group activates the complex of A9C19_10995 [cheW]/A9C19_06915 [cheW] + A9C19_11000 [cheA].
A9C19_10440 [cheY]/A9C19_02505 [cheY]/A9C19_11050 [cheY] acts indirectly on the complex of A9C19_11055 [fliN] + A9C19_11060 [fliM] + A9C19_11115 [fliG].
A9C19_10440 [cheY]/A9C19_02505 [cheY]/A9C19_11050 [cheY] dissociates from A9C19_10990 [cheC].
A9C19_10990 [cheC] binds A9C19_10985 [cheD].
A9C19_10985 [cheD] activates A9C19_20170 [mcp] group.
The complex of A9C19_11055 [fliN] + A9C19_11060 [fliM] + A9C19_11115 [fliG] acts indirectly on the complex of A9C19_12750 [motA] + A9C19_12755 [motB].
A9C19_07480 [cheR]/A9C19_16220 [cheBR] activates and inhibits A9C19_20170 [mcp] group by methylation.
A9C19_02500 [cheX] inhibits A9C19_10440 [cheY]/A9C19_02505 [cheY]/A9C19_11050 [cheY] by dephosphorylation.
A9C19_11055 [fliN] inhibits A9C19_10440 [cheY]/A9C19_02505 [cheY]/A9C19_11050 [cheY] by dephosphorylation.
D-Ribose activates A9C19_01855 [rbsB].

Genes
A9C19_20170: hypothetical protein [K03406]
A9C19_20215: hypothetical protein [K03406]
A9C19_20485: hypothetical protein [K03406]
A9C19_20610: chemotaxis protein [K03406]
A9C19_12215: hypothetical protein [K03406]
A9C19_17380: hypothetical protein [K03406]
A9C19_13240: hypothetical protein [K03406]
A9C19_13380: chemotaxis protein [K03406]
A9C19_17795: hypothetical protein [K03406]
A9C19_09605: hypothetical protein [K03406]
A9C19_14030: hypothetical protein [K03406]
A9C19_00080: chemotaxis protein [K03406]
A9C19_02595: hypothetical protein [K03406]
A9C19_00520: hypothetical protein [K03406]
A9C19_00665: chemotaxis protein [K03406]
A9C19_06190: hypothetical protein [K03406]
A9C19_01855: D-ribose ABC transporter substrate-binding protein [K10439]
A9C19_11000: chemotaxis protein CheA [K03407; EC 2.7.13.3]
A9C19_10995: chemotaxis protein CheW [K03408]
A9C19_06915: chemotaxis protein CheW [K03408]
A9C19_10440: two-component system response regulator [K03413]
A9C19_02505: two-component system response regulator [K03413]
A9C19_11050: two-component system response regulator [K03413]
A9C19_10990: CheY-P-specific phosphatase CheC [K03410]
A9C19_02500: hypothetical protein [K03409]
A9C19_11005: chemotaxis response regulator protein-glutamate methylesterase [K03412; EC 3.1.1.61, 3.5.1.44]
A9C19_16220: hypothetical protein [K13924; EC 2.1.1.80, 3.1.1.61]
A9C19_12425: chemotaxis protein CheV [K03415]
A9C19_10985: chemotaxis protein CheD [K03411; EC 3.5.1.44]
A9C19_07480: chemotaxis protein CheR [K00575; EC 2.1.1.80]
A9C19_11115: flagellar motor switch protein FliG [K02410]
A9C19_11060: flagellar motor switch protein FliM [K02416]
A9C19_11055: flagellar motor switch phosphatase FliY [K02417]
A9C19_12750: flagellar motor protein MotA [K02556]
A9C19_12755: flagellar motor protein MotB [K02557]
